Fe-Mo cofactor biosynthesis in Thermodesulforhabdus norvegica

Class: Cofactor biosynthesis. Proteins placed by automatic annotation (unreviewed entries).

Other members. Genes: SAMN05660836_01821 (A0A1I4UJC5)
